One subsystem of 74940 (GEMsforTrophicLevels), a genome-scale metabolic model of Oncorhynchus tshawytscha: 4 reactions.

- 5-aminolevulinate <-> (S)-4-Amino-5-oxopentanoate in the cytosol. (S)-4-Amino-5-oxopentanoate 4,5-aminomutase (EC 5.4.3.8), no gene assigned.
- 2 SAM + uroporphyrinogen III <-> 2 SAH + Precorrin 2 in the cytosol. S-adenosyl-L-methionine:uroporphyrin-III C-methyltransferase (EC 2.1.1.107), no gene assigned.
- NADP+ + Chlorophyllide <-> H+ + NADPH + Protochlorophyllide in the cytosol. Chlorophyllide-a:NADP+ 7,8-oxidoreductase (EC 1.3.1.33), no gene assigned.
- NADP+ + Divinyl chlorophyllide a <-> H+ + NADPH + Divinylprotochlorophyllide in the cytosol. chlorophyllide-a:NADP+ 7,8-oxidoreductase (EC 1.3.1.33), no gene assigned.

Subsystem: Porphyrin and chlorophyll metabolism